Organism: Sequoiadendron giganteum
Source: MapMan bin assignment (PLAZA 5.0)

Calnexin/calreticulin chaperone system (4):
SEGI_03237, SEGI_21600, SEGI_25855, SEGI_26487

BiP chaperone system (9):
SEGI_01700, SEGI_12005, SEGI_37385, SEGI_10547, SEGI_31782, SEGI_04021, SEGI_34276, SEGI_21898, SEGI_03688

MapMan bin: Protein homeostasis > protein quality control > ER Quality Control (ERQC) machinery
Identifier: 19.1.1
Parent bin: Protein homeostasis > protein quality control
Child terms with annotated genes: Protein homeostasis > protein quality control > ER Quality Control (ERQC) machinery > calnexin/calreticulin chaperone system (4); Protein homeostasis > protein quality control > ER Quality Control (ERQC) machinery > BiP chaperone system (9)
